Organism: Simplicispira suum. Proteins placed by automatic annotation (unreviewed entries).

Member: 3-deoxy-8-phosphooctulonate synthase (EC 2.5.1.55). Genes: kdsA (C6571_13545, A0A2S0N2H9)
  D-arabinose 5-phosphate + phosphoenolpyruvate + H2O = 3-deoxy-alpha-D-manno-2-octulosonate-8-phosphate + phosphate [RHEA:14053]

Pathway: lipopolysaccharide biosynthesis (bacterial outer membrane biogenesis) in Simplicispira suum.
